MapMan bin: Cell cycle organisation > mitosis and meiosis > chromatin condensation > condensin I complex
Species: Panicum hallii
Database: MapMan bin assignment (PLAZA 5.0)
Identifier: 13.3.1.2
Parent bin: Cell cycle organisation > mitosis and meiosis > chromatin condensation
Child terms with annotated genes: Cell cycle organisation > mitosis and meiosis > chromatin condensation > condensin I complex > component CAP-D2A (1); Cell cycle organisation > mitosis and meiosis > chromatin condensation > condensin I complex > component CAP-G (1); Cell cycle organisation > mitosis and meiosis > chromatin condensation > condensin I complex > component CAP-H (1)

Cell cycle organisation > mitosis and meiosis > chromatin condensation > condensin I complex > component CAP-D2A (1):
- Pahal.2G476200

Cell cycle organisation > mitosis and meiosis > chromatin condensation > condensin I complex > component CAP-G (1):
Pahal.4G277800

Cell cycle organisation > mitosis and meiosis > chromatin condensation > condensin I complex > component CAP-H (1):
Pahal.5G296700
